Gut microbiome atlas model msp_1242: Ether lipid metabolism
Organism: Muribaculaceae bacterium sp3 (metagenomic species pangenome msp_1242)
3 reactions.
The model file names no subsystems; reactions are grouped by the subsystem or pathway that their identifiers have in BiGG, VMH, KEGG or MetaCyc, so a group may be only a fragment of its pathway.

reaction | equation | compartment | EC | gene rule | PMID
rxn06664: Acetyl-CoA:1-alkyl-sn-glycero-3-phosphate 2-O-acetyltransferase | Acyl-CoA + 1-Alkyl-sn-glycero-3-phosphate -> CoA + 2-Acyl-1-alkyl-sn-glycero-3-phosphate | cytosol | 2.3.1.51 | - | -
rxn07256: Plasmenylethanolamine 2-acylhydrolase | H2O + Plasmenylethanolamine -> Carboxylic acid + H+ + 1-Alkenylglycerophosphoethanolamine | cytosol | 3.1.1.4 | - | -
rxn07264: Plasmanylcholine 2-acylhydrolase | H2O + 1-Radyl-2-acyl-sn-glycero-3-phosphocholine -> Carboxylic acid + H+ + 1-Alkyl-sn-glycero-3-phosphocholine | cytosol | 3.1.1.4 | - | -